L-lysine biosynthesis via DAP pathway in Geobacillus kaustophilus HTA426

Class: Amino-acid biosynthesis. Proteins placed by automatic annotation (unreviewed entries).

Sub-pathway: (S)-tetrahydrodipicolinate from L-aspartate
Step 1 of 4: aspartate kinase (EC 2.7.2.4). Genes: GK3195 (Q5KV06), dapG (GK1276, Q5L0H5)
  L-aspartate + ATP = 4-phospho-L-aspartate + ADP [RHEA:23776]
Step 2 of 4: aspartate-semialdehyde dehydrogenase (EC 1.2.1.11). Genes: asd (GK1275, Q5L0H6)
  L-aspartate 4-semialdehyde + phosphate + NADP(+) = 4-phospho-L-aspartate + NADPH + H(+) [RHEA:24284]
Step 3 of 4: 4-hydroxy-tetrahydrodipicolinate synthase (EC 4.3.3.7). Genes: dapA (GK3032, Q5KVG9), dapA (GK1277, Q5L0H4)
  L-aspartate 4-semialdehyde + pyruvate = (2S,4S)-4-hydroxy-2,3,4,5-tetrahydrodipicolinate + H2O + H(+) [RHEA:34171]

Sub-pathway: L-lysine from DL-2,6-diaminopimelate
Step 1 of 1: diaminopimelate decarboxylase (EC 4.1.1.20). Genes: lysA (GK2300, Q5KXK1)
  meso-2,6-diaminopimelate + H(+) = L-lysine + CO2 [RHEA:15101]
